A KEGG organism pathway
Organism: Aeromicrobium erythreum (Prokaryotes > Bacteria > Actinomycetota > Aeromicrobium)
Genes are placed on KEGG's reference pathway by orthology. The organism may not use every step.

## Reaction sequence 1
1) Propanoyl-CoA => (S)-Methylmalonyl-CoA. ATP + Propanoyl-CoA + HCO3- <=> ADP + Orthophosphate + (S)-Methylmalonyl-CoA (R01859, EC 6.4.1.3). Catalysed by acetyl-CoA/propionyl-CoA/long-chain acyl-CoA carboxylase, biotin carboxylase, biotin carboxyl carrier protein: AERYTH_04890, AERYTH_16295; propionyl-CoA/long-chain acyl-CoA carboxylase carboxyl transferase subunit: AERYTH_04920; acyl-CoA carboxylase epsilon subunit: AERYTH_04915.
2) (S)-Methylmalonyl-CoA <=> (R)-Methylmalonyl-CoA. (R)-Methylmalonyl-CoA <=> (S)-Methylmalonyl-CoA (R02765, EC 5.1.99.1). Catalysed by methylmalonyl-CoA/ethylmalonyl-CoA epimerase: AERYTH_06805.
3) (R)-Methylmalonyl-CoA <=> Succinyl-CoA (R00833, EC 5.4.99.2). Catalysed by methylmalonyl-CoA mutase: AERYTH_13210, AERYTH_13215.

## Reaction sequence 2 (genes listed for only part of it)
1) L-Leucine <=> 4-Methyl-2-oxopentanoate. L-Leucine + 2-Oxoglutarate <=> 4-Methyl-2-oxopentanoate + L-Glutamate (R01090, EC 2.6.1.42). Catalysed by branched-chain amino acid aminotransferase: AERYTH_07095, AERYTH_09985.
2) 4-Methyl-2-oxopentanoate + Enzyme N6-(lipoyl)lysine => [Dihydrolipoyllysine-residue (2-methylpropanoyl)transferase] S-(3-methylbutanoyl)dihydrolipoyllysine. 4-Methyl-2-oxopentanoate + Thiamin diphosphate <=> 3-Methyl-1-hydroxybutyl-ThPP + CO2 (R07601, EC 1.2.4.4). Catalysed by 2-oxoisovalerate dehydrogenase E1 component subunit alpha: AERYTH_00525; 2-oxoisovalerate dehydrogenase E1 component subunit beta: AERYTH_00530. Then: 3-Methyl-1-hydroxybutyl-ThPP + Enzyme N6-(lipoyl)lysine <=> [Dihydrolipoyllysine-residue (2-methylpropanoyl)transferase] S-(3-methylbutanoyl)dihydrolipoyllysine + Thiamin diphosphate (R07602, EC 1.2.4.4). Catalysed by 2-oxoisovalerate dehydrogenase E1 component subunit alpha: AERYTH_00525; 2-oxoisovalerate dehydrogenase E1 component subunit beta: AERYTH_00530.
3) [Dihydrolipoyllysine-residue (2-methylpropanoyl)transferase] S-(3-methylbutanoyl)dihydrolipoyllysine => 3-Methylbutanoyl-CoA + Enzyme N6-(dihydrolipoyl)lysine. 3-Methylbutanoyl-CoA + Enzyme N6-(dihydrolipoyl)lysine <=> CoA + [Dihydrolipoyllysine-residue (2-methylpropanoyl)transferase] S-(3-methylbutanoyl)dihydrolipoyllysine (R04097, EC 2.3.1.168). Catalysed by 2-oxoisovalerate dehydrogenase E2 component (dihydrolipoyl transacylase): AERYTH_00535.
4) Enzyme N6-(dihydrolipoyl)lysine => Enzyme N6-(lipoyl)lysine. Enzyme N6-(dihydrolipoyl)lysine + NAD+ <=> Enzyme N6-(lipoyl)lysine + NADH + H+ (R07618, EC 1.8.1.4). Catalysed by dihydrolipoyl dehydrogenase: AERYTH_10830.
5) From the product of step 3: 3-Methylbutanoyl-CoA => 3-Methylcrotonyl-CoA. 3-Methylbutanoyl-CoA + FAD <=> 3-Methylcrotonyl-CoA + FADH2 (R04095, EC 1.3.8.7). Catalysed by acyl-CoA dehydrogenase: AERYTH_00355, AERYTH_00890, AERYTH_02045, AERYTH_09175.
6) 3-Methylcrotonyl-CoA => 3-Methylglutaconyl-CoA. ATP + 3-Methylcrotonyl-CoA + HCO3- <=> ADP + Orthophosphate + 3-Methylglutaconyl-CoA (R04138, EC 6.4.1.4). Catalysed by 3-methylcrotonyl-CoA carboxylase beta subunit: AERYTH_16300.
7) 3-Methylglutaconyl-CoA <=> (S)-3-Hydroxy-3-methylglutaryl-CoA. Reaction R02085. No gene is listed for this step.
8) (S)-3-Hydroxy-3-methylglutaryl-CoA => Acetoacetate. (S)-3-Hydroxy-3-methylglutaryl-CoA <=> Acetyl-CoA + Acetoacetate (R01360, EC 4.1.3.4). Catalysed by hydroxymethylglutaryl-CoA lyase: AERYTH_16290.

## Further reactions
  3-Methyl-2-oxobutanoic acid + Thiamin diphosphate => 2-Methyl-1-hydroxypropyl-ThPP. 3-Methyl-2-oxobutanoic acid + Thiamin diphosphate <=> 2-Methyl-1-hydroxypropyl-ThPP + CO2 (R07599, EC 1.2.4.4). Catalysed by 2-oxoisovalerate dehydrogenase E1 component subunit alpha: AERYTH_00525; 2-oxoisovalerate dehydrogenase E1 component subunit beta: AERYTH_00530.
  2-Methyl-1-hydroxypropyl-ThPP + Enzyme N6-(lipoyl)lysine <=> [Dihydrolipoyllysine-residue (2-methylpropanoyl)transferase] S-(2-methylpropanoyl)dihydrolipoyllysine + Thiamin diphosphate (R07600, EC 1.2.4.4). Catalysed by 2-oxoisovalerate dehydrogenase E1 component subunit alpha: AERYTH_00525; 2-oxoisovalerate dehydrogenase E1 component subunit beta: AERYTH_00530.
  (S)-3-Methyl-2-oxopentanoic acid + Thiamin diphosphate => 2-Methyl-1-hydroxybutyl-ThPP. (S)-3-Methyl-2-oxopentanoic acid + Thiamin diphosphate <=> 2-Methyl-1-hydroxybutyl-ThPP + CO2 (R07603, EC 1.2.4.4). Catalysed by 2-oxoisovalerate dehydrogenase E1 component subunit alpha: AERYTH_00525; 2-oxoisovalerate dehydrogenase E1 component subunit beta: AERYTH_00530.
  Enzyme N6-(lipoyl)lysine + 2-Methyl-1-hydroxybutyl-ThPP => [Dihydrolipoyllysine-residue (2-methylpropanoyl)transferase] S-(2-methylbutanoyl)dihydrolipoyllysine + Thiamin diphosphate. 2-Methyl-1-hydroxybutyl-ThPP + Enzyme N6-(lipoyl)lysine <=> [Dihydrolipoyllysine-residue (2-methylpropanoyl)transferase] S-(2-methylbutanoyl)dihydrolipoyllysine + Thiamin diphosphate (R07604, EC 1.2.4.4). Catalysed by 2-oxoisovalerate dehydrogenase E1 component subunit alpha: AERYTH_00525; 2-oxoisovalerate dehydrogenase E1 component subunit beta: AERYTH_00530.
  [Dihydrolipoyllysine-residue (2-methylpropanoyl)transferase] S-(2-methylbutanoyl)dihydrolipoyllysine => (S)-2-Methylbutanoyl-CoA + Enzyme N6-(dihydrolipoyl)lysine. (S)-2-Methylbutanoyl-CoA + Enzyme N6-(dihydrolipoyl)lysine <=> CoA + [Dihydrolipoyllysine-residue (2-methylpropanoyl)transferase] S-(2-methylbutanoyl)dihydrolipoyllysine (R03174, EC 2.3.1.168). Catalysed by 2-oxoisovalerate dehydrogenase E2 component (dihydrolipoyl transacylase): AERYTH_00535.
  (S)-2-Methylbutanoyl-CoA => 2-Methylbut-2-enoyl-CoA. (S)-2-Methylbutanoyl-CoA + Acceptor <=> 2-Methylbut-2-enoyl-CoA + Reduced acceptor (R03172, EC 1.3.8.5, 1.3.8.7). Catalysed by acyl-CoA dehydrogenase: AERYTH_00355, AERYTH_00890, AERYTH_02045, AERYTH_09175; short-chain 2-methylacyl-CoA dehydrogenase: AERYTH_04895.
  2-Methylbut-2-enoyl-CoA => (2S,3S)-3-Hydroxy-2-methylbutanoyl-CoA. (2S,3S)-3-Hydroxy-2-methylbutanoyl-CoA <=> 2-Methylbut-2-enoyl-CoA + H2O (R04204, EC 4.2.1.17). Catalysed by enoyl-CoA hydratase: AERYTH_00690, AERYTH_06860; 3-hydroxyacyl-CoA dehydrogenase / enoyl-CoA hydratase / 3-hydroxybutyryl-CoA epimerase: AERYTH_16690.
  (2S,3S)-3-Hydroxy-2-methylbutanoyl-CoA <=> 2-Methylacetoacetyl-CoA. (2S,3S)-3-Hydroxy-2-methylbutanoyl-CoA + NAD+ <=> 2-Methylacetoacetyl-CoA + NADH + H+ (R04203, EC 1.1.1.35). Catalysed by 3-hydroxyacyl-CoA dehydrogenase / enoyl-CoA hydratase / 3-hydroxybutyryl-CoA epimerase: AERYTH_16690.
  Acetyl-CoA <=> Acetoacetyl-CoA. 2 Acetyl-CoA <=> CoA + Acetoacetyl-CoA (R00238, EC 2.3.1.9). Catalysed by acetyl-CoA C-acetyltransferase: AERYTH_16695, AERYTH_02005, AERYTH_04320, AERYTH_06820, AERYTH_09525.
  [Dihydrolipoyllysine-residue (2-methylpropanoyl)transferase] S-(2-methylpropanoyl)dihydrolipoyllysine => 2-Methylpropanoyl-CoA + Enzyme N6-(dihydrolipoyl)lysine. 2-Methylpropanoyl-CoA + Enzyme N6-(dihydrolipoyl)lysine <=> CoA + [Dihydrolipoyllysine-residue (2-methylpropanoyl)transferase] S-(2-methylpropanoyl)dihydrolipoyllysine (R02662, EC 2.3.1.168). Catalysed by 2-oxoisovalerate dehydrogenase E2 component (dihydrolipoyl transacylase): AERYTH_00535.
  2-Methylpropanoyl-CoA => 2-Methylprop-2-enoyl-CoA. 2-Methylpropanoyl-CoA + Acceptor <=> 2-Methylprop-2-enoyl-CoA + Reduced acceptor (R02661, EC 1.3.8.5, 1.3.8.7). Catalysed by acyl-CoA dehydrogenase: AERYTH_00355, AERYTH_00890, AERYTH_02045, AERYTH_09175; short-chain 2-methylacyl-CoA dehydrogenase: AERYTH_04895.
  2-Methylprop-2-enoyl-CoA => (S)-3-Hydroxyisobutyryl-CoA. 2-Methylprop-2-enoyl-CoA + H2O <=> (S)-3-Hydroxyisobutyryl-CoA (R04224, EC 4.2.1.17). Catalysed by enoyl-CoA hydratase: AERYTH_00690, AERYTH_06860; 3-hydroxyacyl-CoA dehydrogenase / enoyl-CoA hydratase / 3-hydroxybutyryl-CoA epimerase: AERYTH_16690.
  (S)-3-Hydroxyisobutyrate <=> (S)-Methylmalonate semialdehyde. (S)-3-Hydroxyisobutyrate + NAD+ <=> (S)-Methylmalonate semialdehyde + NADH + H+ (R05066, EC 1.1.1.31). Catalysed by 3-hydroxyisobutyrate dehydrogenase: AERYTH_03730.
  (S)-Methylmalonate semialdehyde => Methylmalonate. (S)-Methylmalonate semialdehyde + NAD+ + H2O <=> Methylmalonate + NADH + H+ (R03869, EC 1.2.1.3). Catalysed by aldehyde dehydrogenase (NAD+): AERYTH_04115.
  3-Methylcrotonyl-CoA <=> 3-Hydroxyisovaleryl-CoA. 3-Hydroxyisovaleryl-CoA <=> 3-Methylcrotonyl-CoA + H2O (R04137, EC 4.2.1.17). Catalysed by enoyl-CoA hydratase: AERYTH_00690, AERYTH_06860; 3-hydroxyacyl-CoA dehydrogenase / enoyl-CoA hydratase / 3-hydroxybutyryl-CoA epimerase: AERYTH_16690.
  Acetoacetate => Acetoacetyl-CoA. ATP + Acetoacetate + CoA <=> AMP + Diphosphate + Acetoacetyl-CoA (R01357, EC 6.2.1.16). Catalysed by acetoacetyl-CoA synthetase: AERYTH_01575.
  L-Valine <=> 3-Methyl-2-oxobutanoic acid. L-Valine + 2-Oxoglutarate <=> 3-Methyl-2-oxobutanoic acid + L-Glutamate (R01214, EC 2.6.1.42). Catalysed by branched-chain amino acid aminotransferase: AERYTH_07095, AERYTH_09985.
  L-Valine <=> 3-Methyl-2-oxobutanoic acid. L-Valine + H2O + NAD+ <=> 3-Methyl-2-oxobutanoic acid + Ammonia + NADH + H+ (R01434, EC 1.4.1.23). Catalysed by valine dehydrogenase (NAD+): AERYTH_02625.
  2-Methyl-3-oxopropanoate => Propanoyl-CoA. 2-Methyl-3-oxopropanoate + CoA + NAD+ <=> Propanoyl-CoA + CO2 + NADH + H+ (R00922, EC 1.2.1.27). Catalysed by malonate-semialdehyde dehydrogenase (acetylating) / methylmalonate-semialdehyde dehydrogenase: AERYTH_12190.
  L-Isoleucine <=> (S)-3-Methyl-2-oxopentanoic acid. L-Isoleucine + 2-Oxoglutarate <=> (S)-3-Methyl-2-oxopentanoic acid + L-Glutamate (R02199, EC 2.6.1.42). Catalysed by branched-chain amino acid aminotransferase: AERYTH_07095, AERYTH_09985.
  L-3-Aminoisobutanoate <=> (S)-Methylmalonate semialdehyde. L-3-Aminoisobutanoate + 2-Oxoglutarate <=> (S)-Methylmalonate semialdehyde + L-Glutamate (R04188, EC 2.6.1.22). Catalysed by 4-aminobutyrate aminotransferase / (S)-3-amino-2-methylpropionate transaminase / 5-aminovalerate transaminase: AERYTH_03430.

This pathway is Valine, leucine and isoleucine degradation - Aeromicrobium erythreum.
KEGG pathway aer00280
Class: Metabolism > Amino acid metabolism

## Modules complete in this genome
  Propanoyl-CoA metabolism, propanoyl-CoA => succinyl-CoA (M00741)
